TRNA-queuosine biosynthesis in Frigidibacter albus

Class: tRNA modification. Proteins placed by automatic annotation (unreviewed entries).

Member: tRNA-guanosine(34) preQ1 transglycosylase (EC 2.4.2.29). Genes: tgt (GS660_16585, A0A6L8VKW4)
  7-aminomethyl-7-carbaguanine + guanosine(34) in tRNA = 7-aminomethyl-7-carbaguanosine(34) in tRNA + guanine [RHEA:24104]
Member: S-adenosylmethionine:tRNA ribosyltransferase-isomerase (EC 2.4.99.17). Genes: queA (GS660_12030, A0A6L8VKY4)
  7-aminomethyl-7-carbaguanosine(34) in tRNA + S-adenosyl-L-methionine = epoxyqueuosine(34) in tRNA + adenine + L-methionine + 2 H(+) [RHEA:32155]
